7,8-dihydroneopterin triphosphate biosynthesis in Mycolicibacterium parafortuitum

Class: Cofactor biosynthesis. Proteins placed by automatic annotation (unreviewed entries).

Sub-pathway: 7,8-dihydroneopterin triphosphate from GTP
Step 1 of 1: GTP cyclohydrolase I (EC 3.5.4.16). Genes: folE (MPP7335_00320, A0A375YBX1)
  GTP + H2O = 7,8-dihydroneopterin 3'-triphosphate + formate + H(+) [RHEA:17473]
